Ribosome 30S subunit in Wolbachia wRi

Genome GCF_000022285.1 (Alphaproteobacteria); 20 of 21 orthologous groups present.

- RpsA, Ribosomal protein S1 (COG0539): WRI_RS05655 (WP_012673366.1, 550 aa)
- RpsB, Ribosomal protein S2 (COG0052): WRI_RS01710 (WP_012673140.1, 282 aa)
- RpsC, Ribosomal protein S3 (COG0092): WRI_RS02560 (WP_010962753.1, 204 aa)
- RpsD, Ribosomal protein S4 or related protein (COG0522): WRI_RS01985 (WP_010962555.1, 204 aa)
- RpsE, Ribosomal protein S5 (COG0098): WRI_RS02505 (WP_010962748.1, 170 aa)
- RpsF, Ribosomal protein S6 (COG0360): WRI_RS03115 (WP_012673215.1, 257 aa)
- RpsG, Ribosomal protein S7 (COG0049): WRI_RS00070 (WP_007549313.1, 159 aa)
- RpsH, Ribosomal protein S8 (COG0096): WRI_RS02520 (WP_007551150.1, 131 aa)
- RpsI, Ribosomal protein S9 (COG0103): WRI_RS00285 (WP_007548415.1, 151 aa)
- RpsJ, Ribosomal protein S10 (COG0051): WRI_RS02595 (WP_012673184.1, 106 aa)
- RpsK, Ribosomal protein S11 (COG0100): WRI_RS02480 (WP_012673179.1, 128 aa)
- RpsL, Ribosomal protein S12 (COG0048): WRI_RS00065 (WP_007549314.1, 124 aa)
- RpsM, Ribosomal protein S13 (COG0099): WRI_RS02485 (WP_007550179.1, 122 aa)
- RpsN, Ribosomal protein S14 (COG0199): WRI_RS02525 (WP_006279345.1, 102 aa)
- RpsO, Ribosomal protein S15P/S13E (COG0184): WRI_RS04210 (WP_006279944.1, 90 aa)
- RpsP, Ribosomal protein S16 (COG0228): WRI_RS03845 (WP_006279266.1, 106 aa)
- RpsQ, Ribosomal protein S17 (COG0186): WRI_RS02545 (WP_007549925.1, 78 aa)
- RpsR, Ribosomal protein S18 (COG0238): WRI_RS03120 (WP_007548890.1, 91 aa)
- RpsS, Ribosomal protein S19 (COG0185): WRI_RS02570 (WP_006279181.1, 94 aa)
- RpsT, Ribosomal protein S20 (COG0268): WRI_RS04970 (WP_012673338.1, 89 aa)
Not found in this genome: RpsU (COG0828)
